Organism: Streptomyces phyllanthi. Proteins placed by automatic annotation (unreviewed entries).

Other members. Genes: FNH04_32795 (A0A5N8WDP0)

Pathway: protein glycosylation (protein modification) in Streptomyces phyllanthi.
